MapMan bin: Cytoskeleton organisation > plastid movement > WEB1-PMI2 actin filament reorganisation complex > component WEB1
Species: Solanum tuberosum
Database: MapMan bin assignment (PLAZA 5.0)
Identifier: 20.5.7.1
Parent bin: Cytoskeleton organisation > plastid movement > WEB1-PMI2 actin filament reorganisation complex

Genes assigned to this bin (3):
- LOC102590069 (protein WEAK CHLOROPLAST MOVEMENT UNDER BLUE LIGHT 1-like)
- LOC102599514 (protein WEAK CHLOROPLAST MOVEMENT UNDER BLUE LIGHT 1-like)
- LOC102605362 (protein WEAK CHLOROPLAST MOVEMENT UNDER BLUE LIGHT 1-like)
